A KEGG organism pathway
Organism: Pseudomonas cichorii (Prokaryotes > Bacteria > other Gammaproteobacteria > Pseudomonas)
Projected from a reference pathway through KEGG orthologs, so not all of it need apply to this organism.
Only part of this genome's gene assignments is listed here.

## Genes
  PCH70_51250: DNA-dependent helicase II [K03657; EC 5.6.2.4]
  PCH70_31750: mfd protein [K03723; EC 5.6.2.4]

This pathway is Nucleotide excision repair - Pseudomonas cichorii.
KEGG pathway pci03420
Class: Genetic Information Processing > Replication and repair
